Multi-process regulation > TOR (Target Of Rapamycin) signalling > TORC complex > regulatory component RAPTOR
Vaccinium macrocarpon, MapMan bin assignment (PLAZA 5.0)

Identifier: 27.10.1.2
Parent bin: Multi-process regulation > TOR (Target Of Rapamycin) signalling > TORC complex

Genes assigned to this bin (2):
- vmacro08922
- vmacro20346
